Organism: Mus musculus (translated from human by orthology)

Regulation collected from pathway and interaction resources:
- Phosphorylation at Ser2361 by Cdk5 [PhosphoSite]

Target: Cacna1g
Identifier: Q5SUF7